# Tnfrsf19
Organism: Mus musculus (translated from human by orthology)
Evidence: text mining, prediction, high-throughput screens or automatic expansion of pathway diagrams; not curated as such by hand
Identifier: Q9JLL3
Protein name: Tumor necrosis factor receptor superfamily member 19

Text-mined or predicted regulation:
1. E2f4 (Transcription factor E2F4) regulates transcription of Tnfrsf19 [HTRIdb, PAZAR, DoRothEA confidence D; PMID 17531812]
2. Msc (Musculin) induces transcription of Tnfrsf19 [ExTRI; PMID 20223822]
3. Transcription factors without a cited paper, each regulates transcription of Tnfrsf19: Arid2, Brf2, Foxa2, Gata6, Hbp1, Junb, Nr2f6, Pou4f2, Rfx1, Sox13, Tgif2 [ReMap, DoRothEA confidence D]; Bhlhe40 [ENCODE-distal]; Cebpa, E2f1, Ets1, Foxa1, Hnf4a, Mitf, Prdm14, Stat1, Tal1, Tfap2c [PAZAR, DoRothEA confidence D]; Ctcf, Fos [ENCODE-distal, PAZAR, DoRothEA confidence D]; Ep300, Tcf4 [ENCODE-proximal]; Esr1, Sox2 [ARACNe-GTEx, PAZAR, DoRothEA confidence D]; Gata3 [HOCOMOCO, JASPAR, PAZAR, DoRothEA confidence C]; Lef1 [JASPAR, ReMap, DoRothEA confidence C]; Tcf7 [HOCOMOCO, ReMap, DoRothEA confidence C]